phaeogem Chordaria linearis: thiamine salvage IV (yeast)
Organism: Chordaria linearis
6 reactions and 6 genes.

- thiamine + ATP => H+ + thiamine diphosphate + AMP in the cytosol. ATP:thiamin pyrophosphotransferase, encoded by C_linearis_contig37_9301_1.
- H2O + thiamine => H+ + 5-(2-hydroxyethyl)-4-methylthiazole + 4-amino-2-methyl-5-pyrimidinemethanol in the cytosol. Thiamin hydrolase, encoded by (C_linearis_contig28_7070_1) or (C_linearis_contig101_749_1) or (C_linearis_contig87_16318_1).
- ATP + 4-amino-2-methyl-5-pyrimidinemethanol => H+ + ADP + 4-amino-2-methyl-5-(phosphooxymethyl)pyrimidine in the cytosol. ATP:4-amino-5-hydroxymethyl-2-methylpyrimidine 5-phosphotransferase, encoded by (C_linearis_contig28_7070_1) or (C_linearis_contig87_16318_1).
- 4-amino-2-methyl-5-(phosphooxymethyl)pyrimidine + ATP => 4-amino-2-methyl-5-(diphosphooxymethyl)pyrimidine + ADP in the cytosol. ATP:4-amino-2-methyl-5-phosphomethylpyrimidine phosphotransferase, encoded by (C_linearis_contig28_7070_1) or (C_linearis_contig87_16318_1).
- 4-methyl-5-(2-phosphooxyethyl)thiazole + 4-amino-2-methyl-5-(diphosphooxymethyl)pyrimidine + H+ => thiamine phosphate + diphosphate in the cytosol. 2-Methyl-4-amino-5-hydroxymethylpyrimidine-diphosphate:4-methyl-5-, encoded by (C_linearis_contig134_2654_1) or (C_linearis_contig28_7070_1).
- ATP + 5-(2-hydroxyethyl)-4-methylthiazole => H+ + ADP + 4-methyl-5-(2-phosphooxyethyl)thiazole in the cytosol. ATP:4-methyl-5-(2-hydroxyethyl)-thiazole 2-phosphotransferase, encoded by C_linearis_contig43_10760_1.

Genes: C_linearis_contig28_7070_1, C_linearis_contig87_16318_1, C_linearis_contig134_2654_1, C_linearis_contig37_9301_1, C_linearis_contig101_749_1, C_linearis_contig43_10760_1